One subsystem of EMBL GEMs Neisseria canis ATCC 14687, a genome-scale metabolic model of Neisseria canis ATCC 14687: 8 reactions and 10 genes.
The model file names no subsystems; reactions are grouped by the subsystem or pathway that their identifiers have in BiGG, VMH, KEGG or MetaCyc, so a group may be only a fragment of its pathway.

1. Acetate kinase, EC 2.7.2.15
   Acetate + ATP <=> Acetyl phosphate + ADP  (cytosol)
   Genes: WP_085416631.1 or WP_085417405.1

2. Phosphotransacetylase, EC 2.3.1.8
   Acetyl-CoA + Phosphate <=> Acetyl phosphate + Coenzyme A  (cytosol)
   Genes: WP_085417125.1

3. D-lactate dehydrogenase, EC 1.1.1.28
   D-Lactate + Nicotinamide adenine dinucleotide <=> H+ + Nicotinamide adenine dinucleotide - reduced + Pyruvate  (cytosol)
   Genes: WP_085417447.1

4. Oxaloacetate decarboxylase, EC 4.1.1.3
   H+ + Oxaloacetate => CO2 + Pyruvate  (cytosol)
   Genes: WP_085415389.1

5. Succinyl-CoA:acetate CoA transferase, EC 2.8.3.18
   Acetate + Succinyl-CoA <=> Acetyl-CoA + Succinate  (cytosol)
   Genes: WP_085417007.1

6. Acetaldehyde dehydrogenase (acetylating), EC 1.2.1.10
   Acetaldehyde + Coenzyme A + Nicotinamide adenine dinucleotide <=> Acetyl-CoA + H+ + Nicotinamide adenine dinucleotide - reduced  (cytosol)
   Genes: WP_085415497.1 or WP_085417246.1

7. Alcohol dehydrogenase  reverse rxn  acetaldehyde   ethanol, EC 1.1.1.71
   Acetaldehyde + H+ + Nicotinamide adenine dinucleotide - reduced => Ethanol + Nicotinamide adenine dinucleotide  (cytosol)
   Genes: WP_085415704.1

8. Alcohol dehydrogenase (ethanol), EC 1.1.1.71
   Ethanol + Nicotinamide adenine dinucleotide <=> Acetaldehyde + H+ + Nicotinamide adenine dinucleotide - reduced  (cytosol)
   Genes: WP_085415497.1 or WP_085415704.1 or WP_085417225.1

Genes: WP_085415497.1, WP_085417246.1, WP_085416631.1, WP_085417405.1, WP_085415704.1, WP_085417225.1, WP_085417447.1, WP_085415389.1, WP_085417125.1, WP_085417007.1

Subsystem: Pyruvate metabolism